23S rRNA modification in Solitalea canadensis DSM 3403

Genome GCF_000242635.2 (Bacteroidota); 6 of 12 orthologous groups present.

- RlmH, 23S rRNA pseudoU1915 N3-methylase RlmH (COG1576; EC 2.1.1.177): SOLCA_RS14480 (WP_014681212.1, 157 aa)
  pseudouridine(1915) in 23S rRNA + S-adenosyl-L-methionine = N(3)-methylpseudouridine(1915) in 23S rRNA + S-adenosyl-L-homocysteine + H(+)
- RlmK, 23S rRNA G2069 N7-methylase RlmK or C1962 C5-methylase RlmI (COG1092; EC 2.1.1.264): SOLCA_RS13785 (WP_042481352.1, 292 aa), SOLCA_RS17170 (WP_014681733.1, 395 aa)
  guanosine(2069) in 23S rRNA + S-adenosyl-L-methionine = N(2)-methylguanosine(2069) in 23S rRNA + S-adenosyl-L-homocysteine + H(+)
- RlmL, 23S rRNA G2445 N2-methylase RlmL (COG0116; EC 2.1.1.173): SOLCA_RS19315 (WP_014682161.1, 394 aa)
  guanosine(2445) in 23S rRNA + S-adenosyl-L-methionine = N(2)-methylguanosine(2445) in 23S rRNA + S-adenosyl-L-homocysteine + H(+)
- RlmN, 23S rRNA A2503 and tRNA A37 adenine C2-methylase RlmN (COG0820; EC 2.1.1.192): SOLCA_RS21245 (WP_014682547.1, 354 aa)
  (1) adenosine(2503) in 23S rRNA + 2 reduced [2Fe-2S]-[ferredoxin] + 2 S-adenosyl-L-methionine = 2-methyladenosine(2503) in 23S rRNA + 5'-deoxyadenosine + L-methionine + 2 oxidized [2Fe-2S]-[ferredoxin] + S-adenosyl-L-homocysteine. (2) adenosine(37) in tRNA + 2 reduced [2Fe-2S]-[ferredoxin] + 2 S-adenosyl-L-methionine = 2-methyladenosine(37) in tRNA + 5'-deoxyadenosine + L-methionine + 2 oxidized [2Fe-2S]-[ferredoxin] + S-adenosyl-L-homocysteine
- RlhA, 23S rRNA C2501 and tRNA U34 5'-hydroxylation protein RlhA/YrrN/YrrO (COG0826): SOLCA_RS06300 (WP_014679610.1, 411 aa)
- RluA, 23S rRNA- or tRNA-specific pseudouridine synthase RluA (COG0564; EC 5.4.99.28;EC 5.4.99.29): SOLCA_RS01465 (WP_014678673.1, 235 aa), SOLCA_RS10110 (WP_014680351.1, 239 aa), SOLCA_RS11905 (WP_014680704.1, 353 aa), SOLCA_RS18710 (WP_014682043.1, 571 aa)
  uridine(32) in tRNA = pseudouridine(32) in tRNA; uridine(746) in 23S rRNA = pseudouridine(746) in 23S rRNA
Not found in this genome: RlmE (COG0293), RlmF (COG3129), RlmJ (COG2961), RlmM (COG2933), MrnC (COG1939), YhaM (COG3481)
